Dimethylallyl diphosphate biosynthesis in Polynucleobacter aenigmaticus

Class: Isoprenoid biosynthesis. Proteins placed by automatic annotation (unreviewed entries).

Sub-pathway: dimethylallyl diphosphate from (2E)-4-hydroxy-3-methylbutenyl diphosphate
Step 1 of 1: 4-hydroxy-3-methylbut-2-enyl diphosphate reductase (EC 1.17.7.4). Genes: ispH (CBI30_00215, A0A254QB18)
  isopentenyl diphosphate + 2 oxidized [2Fe-2S]-[ferredoxin] + H2O = (2E)-4-hydroxy-3-methylbut-2-enyl diphosphate + 2 reduced [2Fe-2S]-[ferredoxin] + 2 H(+) [RHEA:24488]
  dimethylallyl diphosphate + 2 oxidized [2Fe-2S]-[ferredoxin] + H2O = (2E)-4-hydroxy-3-methylbut-2-enyl diphosphate + 2 reduced [2Fe-2S]-[ferredoxin] + 2 H(+) [RHEA:24825]
